# Bacterial secretion system - Methanosphaera sp. ISO3-F5
KEGG pathway meis03070
Organism: Methanosphaera sp. ISO3-F5 (Prokaryotes > Archaea > Methanobacteriota > Methanosphaera)
Derived from the reference map by orthology, which does not show that the pathway is active here.
Class: Environmental Information Processing > Membrane transport

Genes
  PXD04_06650: preprotein translocase subunit SecD [K03072]
  PXD04_06655: protein translocase subunit SecF [K03074]
  secY (PXD04_09925): preprotein translocase subunit SecY [K03076]
  ftsY (PXD04_06400): signal recognition particle-docking protein FtsY [K03110]
  PXD04_03460: signal recognition particle protein Srp54 [K03106; EC 3.6.5.4]
